Organism: Trichococcus palustris. Proteins placed by automatic annotation (unreviewed entries).

Other members. Genes: Tpal_89 (A0A143Y342), Tpal_91 (A0A143Y5R1)

Pathway: isopentenyl diphosphate biosynthesis via mevalonate pathway (isoprenoid biosynthesis) in Trichococcus palustris.
